Pathway: Starch and sucrose metabolism - Ostrinia furnacalis (Asian corn borer)
KEGG pathway ofu00500
Organism: Ostrinia furnacalis (Asian corn borer) (Eukaryotes > Animals > Insects > Lepidoptera)
The steps and any description are KEGG's general ones. This genome's genes are matched to them by orthology.
Class: Metabolism > Carbohydrate metabolism

Glycogen degradation, glycogen => glucose-6P (module M00855, complete in this genome):
Step 1: Starch => D-Glucose 1-phosphate. Starch + Orthophosphate <=> Amylose + D-Glucose 1-phosphate (R02111, EC 2.4.1.1). Catalysed by glycogen phosphorylase: Glyp (114364267); glycogen debranching enzyme: 114353523.
Step 2: D-Glucose 1-phosphate <=> D-Glucose 6-phosphate (R08639, EC 5.4.2.2). Catalysed by phosphoglucomutase: Pgm1 (114360473).

Glycogen biosynthesis, glucose-1P => glycogen/starch (module M00854, partly present):
Step 1: D-Glucose 1-phosphate => UDP-glucose. UTP + D-Glucose 1-phosphate <=> Diphosphate + UDP-glucose (R00289, EC 2.7.7.9). Catalysed by UTP--glucose-1-phosphate uridylyltransferase: UGP (114352949).
Step 2: UDP-glucose => Amylose. UDP-glucose + Amylose <=> UDP + Amylose (R00292, EC 2.4.1.11). Catalysed by glycogen synthase: GlyS (114366287).
Step 3: From the substrate of step 1: D-Glucose 1-phosphate => ADP-glucose. Reaction R00948. No gene is listed for this step.
Step 4: ADP-glucose => Amylose. Reaction R02421. No gene is listed for this step.
Step 5: Amylose <=> Starch (R02110, EC 2.4.1.18). Catalysed by 1,4-alpha-glucan branching enzyme: AGBE (114360535).

Further reactions:
D-Glucose => D-Glucose 6-phosphate. ATP + D-Glucose <=> ADP + D-Glucose 6-phosphate (R00299, EC 2.7.1.1). Catalysed by hexokinase: Hex-A (114357200), 114365904.
D-Glucose 6-phosphate => D-Glucose. D-Glucose 6-phosphate + H2O <=> D-Glucose + Orthophosphate (R00303, EC 3.1.3.9). Catalysed by glucose-6-phosphatase: G6P (114362740).
alpha,alpha-Trehalose => D-Glucose. alpha,alpha-Trehalose + H2O <=> 2 D-Glucose (R00010, EC 3.2.1.28). Catalysed by alpha,alpha-trehalase: Treh-2 (114353047).
D-Glucose 6-phosphate <=> D-Fructose 6-phosphate (R00771, EC 5.3.1.9). Catalysed by glucose-6-phosphate isomerase: Pgi (114356775).
UDP-glucose + D-Glucose 6-phosphate => alpha,alpha'-Trehalose 6-phosphate. UDP-glucose + alpha-D-Glucose 6-phosphate <=> UDP + alpha,alpha'-Trehalose 6-phosphate (R02737, EC 2.4.1.15). Catalysed by trehalose 6-phosphate synthase/phosphatase: Tps1 (114361273).
alpha,alpha'-Trehalose 6-phosphate => alpha,alpha-Trehalose. alpha,alpha'-Trehalose 6-phosphate + H2O <=> alpha,alpha-Trehalose + Orthophosphate (R02778, EC 3.1.3.12). Catalysed by trehalose 6-phosphate synthase/phosphatase: Tps1.
Starch <=> Dextrin + Maltose (R02112, EC 3.2.1.1). Catalysed by alpha-amylase: 114362872, 114365277, Amy (114365284), 114365289.
Maltose => D-Glucose. Maltose + H2O <=> 2 D-Glucose (R00028, EC 3.2.1.20). Catalysed by alpha-glucosidase: 114351782, 114351783, 114354275, 114357592, 114357593, 114357594.
Maltodextrin => Maltose. Maltodextrin + H2O <=> Maltose (R11262, EC 3.2.1.1). Catalysed by alpha-amylase: 114362872, 114365277, Amy, 114365289.
Sucrose => D-Glucose + D-Fructose. Sucrose + H2O <=> D-Fructose + D-Glucose (R00801, EC 3.2.1.20, 3.2.1.26). Catalysed by alpha-glucosidase: 114351782, 114351783, 114354275, 114357592, 114357593, 114357594; beta-fructofuranosidase: 114353541.
D-Fructose => D-Fructose 6-phosphate. ATP + D-Fructose <=> ADP + D-Fructose 6-phosphate (R00760, EC 2.7.1.1). Catalysed by hexokinase: Hex-A, 114365904.
Sucrose 6-phosphate => D-Fructose + D-Glucose 6-phosphate. Sucrose 6-phosphate + H2O <=> D-Fructose + D-Glucose 6-phosphate (R03921, EC 3.2.1.26). Catalysed by beta-fructofuranosidase: 114353541.

Other genes on the map:
114354594: LOW QUALITY PROTEIN: uncharacterized protein LOC114354594 [K15779; EC 5.4.2.2, 5.4.2.7]

Modules complete in this genome:
Glycogen degradation, glycogen => glucose-6P (M00855)
